Exopolysaccharide biosynthesis - Crossiella sp. CA-258035
KEGG pathway cros00543
Organism: Crossiella sp. CA-258035 (Prokaryotes > Bacteria > Actinomycetota > Crossiella)
Projected from a reference pathway through KEGG orthologs, so not all of it need apply to this organism.
Class: Metabolism > Glycan biosynthesis and metabolism

Genes:
* N8J89_35225: MraY family glycosyltransferase [K02851; EC 2.7.8.33, 2.7.8.35]
* N8J89_02010: MBOAT family protein [K19294]
